Organism: Rattus norvegicus (translated from human by orthology)

Regulation collected from pathway and interaction resources:
1. A0A8I5ZMQ8 represses transcription of [this gene product] [ENCODE-proximal, ORegAnno, PAZAR, DoRothEA confidence A; PMID 22951020]
2. Binding partners, no direction known: Cd2bp2 [HuRI, IntAct; PMID 32296183]; Ruvbl1 [HINT, HuRI, IntAct; PMID 28515276, 33961781, 32296183]

Target: Znhit2
Identifier: F7FG21